NEURL3
Organism: Homo sapiens
Evidence: text mining, prediction, high-throughput screens or automatic expansion of pathway diagrams; not curated as such by hand
Identifier: Q96EH8
Protein name: E3 ubiquitin-protein ligase NEURL3

Text-mined or predicted regulation:
Transcription factors without a cited paper, each regulates transcription of NEURL3: CEBPA, E2F1, FOXA1, HNF4A, PRDM14, TFAP2C [PAZAR, DoRothEA confidence D]; CTCF [ENCODE-proximal, PAZAR, DoRothEA confidence D]; NFKB1, RFX5 [ReMap, DoRothEA confidence D]; NFKB2 [ARACNe-GTEx, HOCOMOCO, JASPAR, ReMap, DoRothEA confidence B]; RAD21 [ENCODE-proximal]; RELB [HOCOMOCO, ReMap, DoRothEA confidence C]; STAT1 [HOCOMOCO, PAZAR, DoRothEA confidence C]